Tetrahydrofolate interconversion in Phreatobacter cathodiphilus

Class: One-carbon metabolism. Proteins placed by automatic annotation (unreviewed entries).

Member: glycine hydroxymethyltransferase (EC 2.1.2.1); D-alanine 2-hydroxymethyltransferase (EC 2.1.2.7). Genes: glyA (C6569_04145, A0A2S0N8Q9)
  (6R)-5,10-methylene-5,6,7,8-tetrahydrofolate + glycine + H2O = (6S)-5,6,7,8-tetrahydrofolate + L-serine [RHEA:15481]
  (6R)-5,10-methylene-5,6,7,8-tetrahydrofolate + D-alanine + H2O = 2-methylserine + (6S)-5,6,7,8-tetrahydrofolate [RHEA:10064]
Member: methylenetetrahydrofolate reductase (NADH) (EC 1.5.1.54); methylenetetrahydrofolate reductase [NAD(P)H] (EC 1.5.1.20). Genes: metF (C6569_11115, A0A2S0NBP1)
  (6S)-5-methyl-5,6,7,8-tetrahydrofolate + NAD(+) = (6R)-5,10-methylene-5,6,7,8-tetrahydrofolate + NADH + H(+) [RHEA:19821]
Member: formate--tetrahydrofolate ligase (EC 6.3.4.3). Genes: fhs (C6569_21590, A0A2S0NHN1)
  (6S)-5,6,7,8-tetrahydrofolate + formate + ATP = (6R)-10-formyltetrahydrofolate + ADP + phosphate [RHEA:20221]
Member: methylenetetrahydrofolate dehydrogenase (NADP(+)) (EC 1.5.1.5); methenyltetrahydrofolate cyclohydrolase (EC 3.5.4.9). Genes: folD (C6569_14640, A0A2S0NDS2)
  (6R)-5,10-methylene-5,6,7,8-tetrahydrofolate + NADP(+) = (6R)-5,10-methenyltetrahydrofolate + NADPH [RHEA:22812]
  (6R)-5,10-methenyltetrahydrofolate + H2O = (6R)-10-formyltetrahydrofolate + H(+) [RHEA:23700]
